Organism: Chenopodium quinoa
Source: MapMan bin assignment (MapMan store resource 546)

Genes assigned to this bin (2):
- aur62020615-ra
- aur62009047-ra

MapMan bin: RNA processing > RNA homeostasis > NGD No-Go Decay > DOM34-HBS1 aberrant mRNA detection complex > GTPase component HBS1/SPL33/SKI7
Identifier: 16.4.7.1.2
Parent bin: RNA processing > RNA homeostasis > NGD No-Go Decay > DOM34-HBS1 aberrant mRNA detection complex
